Phenylacetate degradation in Achromobacter animicus

Class: Aromatic compound metabolism. Proteins placed by automatic annotation (unreviewed entries).

Member: phenylacetate--CoA ligase (EC 6.2.1.30). Genes: paaK (LMG26690_04013, A0A6S7ABV5)
  2-phenylacetate + ATP + CoA = phenylacetyl-CoA + AMP + diphosphate [RHEA:20956]
